Organism: Cryobacterium gelidum. Proteins placed by automatic annotation (unreviewed entries).

Sub-pathway: NH(3) and pyruvate from L-alanine
Step 1 of 1: alanine dehydrogenase (EC 1.4.1.1). Genes: ald (E3T50_15610, A0A4R9APW3), ald (E3T50_11680, A0A4R9AU17)
  L-alanine + NAD(+) + H2O = pyruvate + NH4(+) + NADH + H(+) [RHEA:18405]

Pathway: L-alanine degradation via dehydrogenase pathway (amino-acid degradation) in Cryobacterium gelidum.
